Pathway: Integrated stress response (ISR) signaling pathway - Stratiformator vulcanicus
KEGG pathway svp04156
Organism: Stratiformator vulcanicus (Prokaryotes > Bacteria > Planctomycetota > Stratiformator)
Genes are placed on KEGG's reference pathway by orthology. The organism may not use every step.
Only part of this genome's gene assignments is listed here.
Class: Cellular Processes > Cell growth and death

Genes:
dnaK_2 (Pan189_27310): molecular chaperone DnaK [K04043]
dnaK_3 (Pan189_38640): molecular chaperone DnaK [K04043]
dnaK_4 (Pan189_39450): molecular chaperone DnaK [K04043]
groL5_1 (Pan189_08620): 60 kDa chaperonin 5 [K04077; EC 5.6.1.7]
groL_1 (Pan189_08640): 60 kDa chaperonin [K04077; EC 5.6.1.7]
groL_2 (Pan189_36060): 60 kDa chaperonin [K04077; EC 5.6.1.7]
htpG (Pan189_07740): molecular chaperone HtpG [K04079]
